Pathway: Pyruvate metabolism - Moraxella haemolytica
KEGG pathway mhac00620
Organism: Moraxella haemolytica (Prokaryotes > Bacteria > other Gammaproteobacteria > Moraxella)
Derived from the reference map by orthology, which does not show that the pathway is active here.
Class: Metabolism > Carbohydrate metabolism

[Pyruvate oxidation, pyruvate => acetyl-CoA (module M00307, complete in this genome)]
Step 1: Pyruvate + Thiamin diphosphate => 2-(alpha-Hydroxyethyl)thiamine diphosphate. Pyruvate + Thiamin diphosphate <=> 2-(alpha-Hydroxyethyl)thiamine diphosphate + CO2 (R00014, EC 1.2.4.1). Catalysed by pyruvate dehydrogenase E1 component: aceE (LU276_04855).
Step 2: 2-(alpha-Hydroxyethyl)thiamine diphosphate + Enzyme N6-(lipoyl)lysine <=> [Dihydrolipoyllysine-residue acetyltransferase] S-acetyldihydrolipoyllysine + Thiamin diphosphate (R03270, EC 1.2.4.1). Catalysed by pyruvate dehydrogenase E1 component: aceE.
Step 3: [Dihydrolipoyllysine-residue acetyltransferase] S-acetyldihydrolipoyllysine <=> Acetyl-CoA + Enzyme N6-(dihydrolipoyl)lysine. Acetyl-CoA + Enzyme N6-(dihydrolipoyl)lysine <=> CoA + [Dihydrolipoyllysine-residue acetyltransferase] S-acetyldihydrolipoyllysine (R02569, EC 2.3.1.12). Catalysed by pyruvate dehydrogenase E2 component (dihydrolipoyllysine-residue acetyltransferase): LU276_04850.
Alternative to steps 1-3: Pyruvate => Acetyl-CoA. Pyruvate + CoA + NAD+ <=> Acetyl-CoA + CO2 + NADH + H+ (R00209, EC 1.2.1.104). Catalysed by pyruvate dehydrogenase E1 component: aceE; dihydrolipoyl dehydrogenase: lpdA (LU276_00325); pyruvate dehydrogenase E2 component (dihydrolipoyllysine-residue acetyltransferase): LU276_04850.
Step 4: Enzyme N6-(dihydrolipoyl)lysine <=> Enzyme N6-(lipoyl)lysine. Enzyme N6-(dihydrolipoyl)lysine + NAD+ <=> Enzyme N6-(lipoyl)lysine + NADH + H+ (R07618, EC 1.8.1.4). Catalysed by dihydrolipoyl dehydrogenase: lpdA.

[Phosphate acetyltransferase-acetate kinase pathway, acetyl-CoA => acetate (module M00579, complete in this genome)]
Step 1: Acetyl-CoA <=> Acetyl phosphate. Acetyl-CoA + Orthophosphate <=> CoA + Acetyl phosphate (R00230, EC 2.3.1.8). Catalysed by phosphate acetyltransferase: pta (LU276_01845).
Step 2: Acetyl phosphate <=> Acetate. ATP + Acetate <=> ADP + Acetyl phosphate (R00315, EC 2.7.2.1). Catalysed by acetate kinase: LU276_01840.

[Further reactions]
(S)-Malate <=> Pyruvate + CO2. (S)-Malate + NADP+ <=> Pyruvate + CO2 + NADPH + H+ (R00216, EC 1.1.1.40). Catalysed by malate dehydrogenase (oxaloacetate-decarboxylating)(NADP+): LU276_07305.
Oxaloacetate <=> (S)-Malate. (S)-Malate + NAD+ <=> Oxaloacetate + NADH + H+ (R00342, EC 1.1.1.37). Catalysed by malate dehydrogenase: LU276_07140.
Pyruvate <=> Phosphoenolpyruvate. ATP + Pyruvate + H2O <=> AMP + Phosphoenolpyruvate + Orthophosphate (R00199, EC 2.7.9.2). Catalysed by pyruvate, water dikinase: ppsA (LU276_03470).
Acetyl-CoA => Acetoacetyl-CoA. 2 Acetyl-CoA <=> CoA + Acetoacetyl-CoA (R00238, EC 2.3.1.9). Catalysed by acetyl-CoA C-acetyltransferase: LU276_03300.
Acetyl-CoA => (S)-Malate. (S)-Malate + CoA <=> Acetyl-CoA + H2O + Glyoxylate (R00472, EC 2.3.3.9). Catalysed by malate synthase: LU276_08085.
Acetate <=> Acetyl-CoA. Succinyl-CoA + Acetate <=> Acetyl-CoA + Succinate (R10343, EC 2.8.3.18). Catalysed by succinyl-CoA:acetate CoA-transferase: LU276_03295.
Acetyl-CoA => Malonyl-CoA. ATP + Acetyl-CoA + HCO3- <=> ADP + Orthophosphate + Malonyl-CoA (R00742, EC 6.4.1.2). Catalysed by acetyl-CoA carboxylase, biotin carboxylase subunit: accC (LU276_04770); acetyl-CoA carboxylase carboxyl transferase subunit alpha: LU276_08625; acetyl-CoA carboxylase carboxyl transferase subunit beta: accD (LU276_06980); acetyl-CoA carboxylase biotin carboxyl carrier protein: accB (LU276_04775).
Acetyl-CoA => alpha-Isopropylmalate. alpha-Isopropylmalate + CoA <=> Acetyl-CoA + 3-Methyl-2-oxobutanoic acid + H2O (R01213, EC 2.3.3.13). Catalysed by 2-isopropylmalate synthase: leuA (LU276_04270).
Oxaloacetate <=> Phosphoenolpyruvate. GTP + Oxaloacetate <=> GDP + Phosphoenolpyruvate + CO2 (R00431, EC 4.1.1.32). Catalysed by phosphoenolpyruvate carboxykinase (GTP): LU276_03620.
Oxaloacetate <=> Phosphoenolpyruvate. ITP + Oxaloacetate <=> IDP + Phosphoenolpyruvate + CO2 (R00726, EC 4.1.1.32). Catalysed by phosphoenolpyruvate carboxykinase (GTP): LU276_03620.
(S)-Malate <=> Fumarate. (S)-Malate <=> Fumarate + H2O (R01082, EC 4.2.1.2). Catalysed by fumarate hydratase, class I: LU276_08765; fumarate hydratase, class II: fumC (LU276_05070).
(S)-Lactate => Pyruvate. (S)-Lactate + 2 Ferricytochrome c <=> Pyruvate + 2 Ferrocytochrome c + 2 H+ (R00196, EC 1.1.2.3). Catalysed by L-lactate dehydrogenase (cytochrome): LU276_06125.
(R)-S-Lactoylglutathione => (R)-Lactate. (R)-S-Lactoylglutathione + H2O <=> Glutathione + (R)-Lactate (R01736, EC 3.1.2.6). Catalysed by hydroxyacylglutathione hydrolase: gloB (LU276_04635).
(R)-S-Lactoylglutathione <=> Methylglyoxal. (R)-S-Lactoylglutathione <=> Glutathione + Methylglyoxal (R02530, EC 4.4.1.5). Catalysed by lactoylglutathione lyase: gloA (LU276_07070).

[Compounds on the reference map, across all species]
Pyruvate; Acetyl-CoA; Acetate; Oxaloacetate; Succinate; Formate; Thiamin diphosphate; Phosphoenolpyruvate; Malonyl-CoA; Acetaldehyde; Fumarate; (S)-Malate; (S)-Lactate; Acetyl phosphate; (R)-Lactate; Acetoacetyl-CoA; (S)-Lactaldehyde; Ethanol; Methylglyoxal; (R)-Lactaldehyde; (R)-2-Hydroxybutane-1,2,4-tricarboxylate; (R)-2-Ethylmalate; alpha-Isopropylmalate; Acetylenedicarboxylate; (R)-S-Lactoylglutathione; 2-Hydroxyethylenedicarboxylate; 2-(alpha-Hydroxyethyl)thiamine diphosphate; Acetyl adenylate; 2-Propylmalate; Enzyme N6-(lipoyl)lysine; Enzyme N6-(dihydrolipoyl)lysine; [Dihydrolipoyllysine-residue acetyltransferase] S-acetyldihydrolipoyllysine

[Modules complete in this genome]
Phosphate acetyltransferase-acetate kinase pathway, acetyl-CoA => acetate (M00579)
Pyruvate oxidation, pyruvate => acetyl-CoA (M00307)

[Related pathways]
Glycolysis / Gluconeogenesis; Citrate cycle (TCA cycle); Fatty acid biosynthesis; Alanine, aspartate and glutamate metabolism; Glycine, serine and threonine metabolism; Valine, leucine and isoleucine biosynthesis; Lysine biosynthesis; Glyoxylate and dicarboxylate metabolism; Propanoate metabolism; Butanoate metabolism; Nicotinate and nicotinamide metabolism
